Biotin biosynthesis in Candidatus Nanohalobia archaeon BNXNv

Genome GCA_029232205.1 (Other_Archaea); 1 of 8 orthologous groups present.

- UbiE, Ubiquinone/menaquinone biosynthesis C-methylase UbiE/MenG (COG2226): HBNXNv_0119 (WEL22980.1, 251 aa), HBNXNv_0321 (WEL23178.1, 227 aa), HBNXNv_0522 (WEL23374.1, 202 aa), HBNXNv_0971 (WEL23806.1, 317 aa)
Not found in this genome: CypX (COG2124), BioW (COG1424), BioF (COG0156), BioA (COG0161), BioD (COG0132), BioB (COG0502), BirA2 (COG0340)
